DUMP biosynthesis in Streptomyces liangshanensis

Class: Pyrimidine metabolism. Proteins placed by automatic annotation (unreviewed entries).

Sub-pathway: dUMP from dCTP
Step 1 of 1: dCTP deaminase (dUMP-forming) (EC 3.5.4.30). Genes: dcd (HA039_15780, A0A6G9GZU9)
  dCTP + 2 H2O = dUMP + NH4(+) + diphosphate [RHEA:19205]

Sub-pathway: dUMP from dCTP (dUTP route)
Step 2 of 2: dUTP diphosphatase (EC 3.6.1.23). Genes: dut (HA039_07885, A0A6G9GVD6)
  dUTP + H2O = dUMP + diphosphate + H(+) [RHEA:10248]
